Sulfate assimilation in Pycnonotus jocosus

Class: Sulfur metabolism. Proteins placed by automatic annotation (unreviewed entries).

Other members. Genes: Papss1 (PYCJOC_R01270, A0A7L2NG96), Papss2 (PYCJOC_R05161, A0A7L2NUQ9)
